MapMan bin: Protein modification > glycosylation > N-linked glycosylation > dolichol-phosphate biosynthesis
Species: Carica papaya
Database: MapMan bin assignment (PLAZA 5.0)
Identifier: 18.1.1.1
Parent bin: Protein modification > glycosylation > N-linked glycosylation
Child terms with annotated genes: Protein modification > glycosylation > N-linked glycosylation > dolichol-phosphate biosynthesis > polyprenol reductase (PPRD) (1); Protein modification > glycosylation > N-linked glycosylation > dolichol-phosphate biosynthesis > dehydro-dolichyl diphosphate synthase (DPS) (1); Protein modification > glycosylation > N-linked glycosylation > dolichol-phosphate biosynthesis > cis-prenyltransferase (LEW1) (1); Protein modification > glycosylation > N-linked glycosylation > dolichol-phosphate biosynthesis > dolichol kinase (DOK) (2)

Protein modification > glycosylation > N-linked glycosylation > dolichol-phosphate biosynthesis > polyprenol reductase (PPRD) (1):
Cpa.g.sc150.10

Protein modification > glycosylation > N-linked glycosylation > dolichol-phosphate biosynthesis > dehydro-dolichyl diphosphate synthase (DPS) (1):
Cpa.g.sc112.29

Protein modification > glycosylation > N-linked glycosylation > dolichol-phosphate biosynthesis > cis-prenyltransferase (LEW1) (1):
- Cpa.g.sc62.129

Protein modification > glycosylation > N-linked glycosylation > dolichol-phosphate biosynthesis > dolichol kinase (DOK) (2):
- Cpa.g.sc1.25
- Cpa.g.sc1.24
